Organism: Actinacidiphila paucisporea. Proteins placed by automatic annotation (unreviewed entries).

Sub-pathway: carbamoyl phosphate from L-arginine
Step 1 of 2: arginine deiminase (EC 3.5.3.6). Genes: arcA (SAMN05216499_11492, A0A1M7LL44)
  L-arginine + H2O = L-citrulline + NH4(+) [RHEA:19597]

Pathway: L-arginine degradation via ADI pathway (amino-acid degradation) in Actinacidiphila paucisporea.
